methylphosphonate degradation I

Organism: Ruegeria pomeroyi DSS-3
Source: RPOM246200Cyc 24.0 (computationally predicted pathway/genome database)

Identifier: PWY0-1533
Synonyms: carbon-phosphorus lyase pathway
Pathway class: Methylphosphonate Degradation
Evidence: computational

Reaction steps:
1. methylphosphonate + ATP => α-D-ribose-1-methylphosphonate-5-triphosphate + adenine (EC 2.7.8.37; RXN0-6732)
   enzyme: α-D-ribose 1-methylphosphonate 5-triphosphate synthase, encoded by SPO_RS02370; evidence: computational, PMID 15189570
2. α-D-ribose-1-methylphosphonate-5-triphosphate + H2O => α-D-ribose-1-methylphosphonate 5-phosphate + diphosphate + H+ (EC 3.6.1.63; RXN0-6733)
   enzyme: alpha-D-ribose 1-methylphosphonate 5-triphosphate diphosphatase, encoded by SPO_RS04490
3. S-adenosyl-L-methionine + α-D-ribose-1-methylphosphonate 5-phosphate + a reduced two electron carrier => 5-phospho-α-D-ribose 1,2-cyclic phosphate + methane + 5'-deoxyadenosine + L-methionine + H+ + an oxidized electron carrier (EC 4.7.1.1; RXN0-6734)
   enzyme: carbon-phosphorus lyase complex subunit PhnI, encoded by SPO_RS02370
   enzyme: carbon-phosphorus lyase complex subunit PhnJ, encoded by SPO_RS02375
4. 5-phospho-α-D-ribose 1,2-cyclic phosphate + H2O => H+ + α-D-ribose 1,5-bisphosphate (EC 3.1.4.55; RXN0-6710)
   enzyme: 5-phospho-α-D-ribosyl 1,2-cyclic phosphate phosphodiesterase, encoded by SPO_RS02395; evidence: computational, PMID 15189570

Genes (4): SPO_RS02370, SPO_RS04490, SPO_RS02375, SPO_RS02395
